Novosphingobium sp. ES2-1

Carbohydrate-active enzymes of this genome, by CAZy family (locus or protein name [GenBank protein]).
Taxonomy ID: 2780074
Lineage: cellular organisms; Bacteria; Pseudomonadati; Pseudomonadota; Alphaproteobacteria; Sphingomonadales; Sphingomonadaceae; Novosphingobium; unclassified Novosphingobium
Glycoside Hydrolases (GH) in 49 proteins; GlycosylTransferases (GT) in 40 proteins; Polysaccharide Lyases (PL) in 1 proteins; Carbohydrate Esterases (CE) in 2 proteins; Carbohydrate-Binding Modules (CBM) in 10 proteins

GH1 (2): IM701_04810 [QOV94777.1]; IM701_01145 [QOV94131.1]
GH2 (1): IM701_17190 [QOV95646.1]
GH2+CBM57 (1): IM701_17240 [QOV95653.1]
GH3 (6): IM701_09180 [QOV95453.1]; IM701_11260 (NagZ) [QOV93211.1]; IM701_09135 [QOV92837.1]; IM701_18015 [QOV96092.1]; IM701_04165 [QOV94665.1]; IM701_16180 (fragment) [QOV96048.1]
GH10 (1): IM701_16265 [QOV95943.1]
GH13 (2): IM701_08290 [QOV92693.1]; IM701_08295 [QOV92694.1]
GH15 (1): IM701_04670 [QOV94753.1]
GH16 (1): IM701_04150 [QOV94663.1]
GH19 (1): IM701_07630 [QOV95415.1]
GH23 (7): IM701_20225 [QOV96573.1]; IM701_04370 [QOV94703.1]; IM701_02255 [QOV95321.1]; IM701_08900 [QOV92796.1]; IM701_10175 [QOV93022.1]; IM701_19260 (fragment) [QOV96154.1]; IM701_20795 [QOV96761.1]
GH25 (1): IM701_15335 [QOV93916.1]
GH27+CBM51 (1): IM701_16150 [QOV96046.1]
GH31 (1): IM701_17180 [QOV95645.1]
GH32 (1): IM701_08325 [QOV92700.1]
GH36 (1): IM701_08355 [QOV92706.1]
GH43 (1): IM701_16220 [QOV96051.1]
GH43+CBM91 (3): IM701_16055 [QOV95910.1]; IM701_17480 [QOV95697.1]; IM701_05835 [QOV94958.1]
GH43+CBMnc (1): IM701_16200 [QOV95932.1]
GH51 (1): IM701_16945 [QOV95608.1]
GH67 (1): IM701_16980 [QOV95613.1]
GH68 (1): IM701_08350 [QOV92705.1]
GH79 (1): IM701_17220 [QOV96075.1]
GH95 (1): IM701_16190 [QOV95931.1]
GH97 (1): IM701_08285 [QOV92692.1]
GH102 (1): IM701_13435 [QOV95522.1]
GH103 (1): IM701_07125 [QOV95411.1]
GH106 (1): IM701_09145 [QOV95451.1]
GH130 (2): IM701_01360 [QOV94172.1]; IM701_03705 [QOV94585.1]
GH146 (1): IM701_02005 [QOV94286.1]
GH171 (1): IM701_06580 [QOV95092.1]
GT1 (1): IM701_18125 [QOV96223.1]
GT2 (13): IM701_19570 [QOV96382.1]; IM701_01485 [QOV94195.1]; IM701_19505 [QOV96197.1]; IM701_19525 [QOV96201.1]; IM701_19535 [QOV96203.1]; IM701_13605 [QOV95525.1]; IM701_08460 [QOV92724.1]; IM701_18380 [QOV96270.1]; IM701_18375 [QOV96358.1]; IM701_19530 [QOV96202.1]; IM701_19515 [QOV96199.1]; IM701_18420 [QOV96278.1]; IM701_19415 [QOV96181.1]
GT4 (12): IM701_08475 [QOV95430.1]; IM701_01355 [QOV94171.1]; IM701_18400 [QOV96274.1]; IM701_19540 (fragment) [QOV96204.1]; IM701_09110 [QOV92833.1]; IM701_00835 [QOV94079.1]; IM701_05800 [QOV94954.1]; IM701_18395 [QOV96273.1]; IM701_06735 [QOV95120.1]; IM701_03395 [QOV94526.1]; IM701_19575 [QOV96209.1]; IM701_04865 [QOV94785.1]
GT5 (1): IM701_09565 (GlgA) [QOV92914.1]
GT20 (1): IM701_04675 [QOV94754.1]
GT22 (1): IM701_06030 [QOV94996.1]
GT28 (1): IM701_11035 [QOV93171.1]
GT35 (2): IM701_03270 [QOV94503.1]; IM701_09550 [QOV92911.1]
GT39 (1): IM701_01475 [QOV94193.1]
GT51 (3): IM701_12780 (MtgA) [QOV93478.1]; IM701_14480 [QOV93767.1]; IM701_05860 [QOV94963.1]
GT119 (2): IM701_06395 (RodA) [QOV95059.1]; IM701_11040 [QOV95488.1]
GT121 (1): IM701_00825 [QOV95297.1]
GTnc (1): IM701_14410 [QOV93756.1]
PL1 (1): IM701_16070 [QOV95913.1]
CE8 (1): IM701_16040 [QOV95908.1]
CE20 (1): IM701_16960 [QOV96063.1]
CBM48+GH13 (2): IM701_09575 (GlgX) [QOV92916.1]; IM701_09555 (GlgB) [QOV92912.1]
CBM50 (1): IM701_12215 [QOV93381.1]
CBM67+GH78 (1): IM701_18010 [QOV95786.1]